One subsystem of AGORA2 Veillonella sp 3 1 44, a genome-scale metabolic model of Veillonella sp 3 1 44, version 2.01: 6 reactions and 5 genes.

1. Acetylornithine deacetylase, reversible, EC 3.5.1.14, 3.5.1.16
   N(2)-acetyl-L-ornithine + H2O <-> Acetate + Ornithine  (cytosol)
   Genes: 457416.3.696_8.peg

2. ornithine carbamoyltransferase, EC 2.1.3.3
   Carbamoyl phosphate + Ornithine <-> L-citrulline + H+ + phosphate  (cytosol)
   Genes: 457416.3.699_21.peg

3. Ornithine Decarboxylase, EC 4.1.1.17
   H+ + Ornithine -> CO2 + Putrescine  (cytosol)
   Genes: 457416.3.peg.10

4. Spermidine Synthase, EC 2.5.1.16
   S-Adenosylmethioninamine + Putrescine -> 5-Methylthioadenosine + H+ + Spermidine  (cytosol)
   Genes: 457416.3.peg.1268

5. N-acetyl-g-glutamyl-phosphate reductase, EC 1.2.1.38
   2-acetamido-5-oxopentanoate + NADP+ + phosphate <-> N-acetyl-L-gamma-glutamyl phosphate(3-) + H+ + NADPH  (cytosol)
   Genes: 457416.3.697_5.peg

6. L-Glutamate 5-Semialdehyde Dehydratase (Spontaneous)
   L-Glutamate 5-semialdehyde -> 1-Pyrroline-5-carboxylate + H2O + H+  (cytosol)

Subsystem: Urea cycle